Organism: Tatumella morbirosei. Proteins placed by automatic annotation (unreviewed entries).

Sub-pathway: CDP-diacylglycerol from sn-glycerol 3-phosphate
Step 1 of 3: glycerol-3-phosphate 1-O-acyltransferase (EC 2.3.1.15). Genes: plsB (HA49_21100, A0A095T0Y6)
  sn-glycerol 3-phosphate + an acyl-CoA = a 1-acyl-sn-glycero-3-phosphate + CoA [RHEA:15325]
Step 2 of 3: 1-acylglycerol-3-phosphate O-acyltransferase (EC 2.3.1.51). Genes: HA49_05710 (A0A095UK37)
  a 1-acyl-sn-glycero-3-phosphate + an acyl-CoA = a 1,2-diacyl-sn-glycero-3-phosphate + CoA [RHEA:19709]
Step 3 of 3: phosphatidate cytidylyltransferase (EC 2.7.7.41). Genes: cdsA (HA49_18795, A0A095T1J9)
  a 1,2-diacyl-sn-glycero-3-phosphate + CTP + H(+) = a CDP-1,2-diacyl-sn-glycerol + diphosphate [RHEA:16229]

Pathway: CDP-diacylglycerol biosynthesis (phospholipid metabolism) in Tatumella morbirosei.
